One subsystem of Hypericibacter-adhaerens (paromita98/RECONSTRUCTION-OF-GENOME-SCALE-METABOLIC-MODEL), a genome-scale metabolic model of Hypericibacter adhaerens: 30 reactions and 2 genes.

reaction | equation | compartment | EC | gene rule | PMID
NAD+ phosphohydrolase | H2O + NAD -> 2 H+ + AMP + Nicotinamide ribonucleotide | cytosol | 3.6.1.9, 3.6.1.19 | NZ_CP042582_1_4127398_4126841 or NZ_CP042582_1_5857765_5857316 | -
Nicotinamide ribonucleotide phosphohydrolase | H2O + Nicotinamide ribonucleotide -> Phosphate + N-Ribosylnicotinamide | cytosol | 3.1.3.5 | - | -
FAD nucleotidohydrolase | H2O + FAD -> 2 H+ + AMP + FMN | cytosol | 3.6.1.9, 3.6.1.19 | NZ_CP042582_1_4127398_4126841 or NZ_CP042582_1_5857765_5857316 | -
Adenosine 5'-monophosphate phosphohydrolase | H2O + AMP -> Phosphate + Adenosine | cytosol | 3.1.3.5 | - | -
UDP-glucose glucophosphohydrolase | H2O + UDP-glucose -> 2 H+ + UMP + Glucose-1-phosphate | cytosol | 3.6.1.9, 3.6.1.19 | NZ_CP042582_1_4127398_4126841 or NZ_CP042582_1_5857765_5857316 | -
Uridine 5'-monophosphate phosphohydrolase | H2O + UMP -> Phosphate + Uridine | cytosol | 3.1.3.5 | - | -
GTP diphosphohydrolase (diphosphate-forming) | H2O + GTP -> PPi + 2 H+ + GMP | cytosol | 3.6.1.9, 3.6.1.19 | NZ_CP042582_1_4127398_4126841 or NZ_CP042582_1_5857765_5857316 | -
Guanosine 5'-monophosphate phosphohydrolase | H2O + GMP -> Phosphate + Guanosine | cytosol | 3.1.3.5 | - | -
3'-phosphoadenylyl-sulfate sulfohydrolase | H2O + 3-phosphoadenylylsulfate -> 2 H+ + Adenosine 3-5-bisphosphate + Sulfate | cytosol | 3.6.1.9, 3.6.1.19 | NZ_CP042582_1_4127398_4126841 or NZ_CP042582_1_5857765_5857316 | -
Cytidine-5'-monophosphate phosphohydrolase | H2O + CMP -> Phosphate + Cytidine | cytosol | 3.1.3.5 | - | -
Uridine triphosphate pyrophosphohydrolase | H2O + UTP -> PPi + 2 H+ + UMP | cytosol | 3.6.1.9, 3.6.1.19 | NZ_CP042582_1_4127398_4126841 or NZ_CP042582_1_5857765_5857316 | -
Inosine 5'-triphosphate pyrophosphohydrolase | H2O + ITP -> PPi + 2 H+ + IMP | cytosol | 3.6.1.9, 3.6.1.19 | NZ_CP042582_1_4127398_4126841 or NZ_CP042582_1_5857765_5857316 | -
Inosine 5'-monophosphate phosphohydrolase | H2O + IMP -> Phosphate + Inosine | cytosol | 3.1.3.5 | - | -
Thymidylate 5'-phosphohydrolase | H2O + dTMP -> Phosphate + Thymidine | cytosol | 3.1.3.5 | - | -
2'-Deoxycytidine 5'-monophosphate phosphohydrolase | H2O + dCMP -> Phosphate + Deoxycytidine | cytosol | 3.1.3.5 | - | -
2'-Deoxyguanosine 5'-triphosphate diphosphohydrolase | H2O + dGTP -> PPi + 2 H+ + dGMP | cytosol | 3.6.1.9, 3.6.1.19 | NZ_CP042582_1_4127398_4126841 or NZ_CP042582_1_5857765_5857316 | -
2'-Deoxyguanosine 5'-monophosphate phosphohydrolase | H2O + dGMP -> Phosphate + Deoxyguanosine | cytosol | 3.1.3.5 | - | -
2'-Deoxyadenosine 5'-monophosphate phosphohydrolase | H2O + dAMP -> Phosphate + Deoxyadenosine | cytosol | 3.1.3.5 | - | -
dUTP nucleotidohydrolase | H2O + dUTP -> PPi + 2 H+ + dUMP | cytosol | 3.6.1.9, 3.6.1.19 | NZ_CP042582_1_4127398_4126841 or NZ_CP042582_1_5857765_5857316 | -
2'-Deoxyuridine 5'-monophosphate phosphohydrolase | H2O + dUMP -> Phosphate + Deoxyuridine | cytosol | 3.1.3.5 | - | -
XTP pyrophosphohydrolase | H2O + XTP -> PPi + 2 H+ + XMP | cytosol | 3.6.1.9, 3.6.1.19 | NZ_CP042582_1_4127398_4126841 or NZ_CP042582_1_5857765_5857316 | -
Xanthosine 5'-phosphate phosphohydrolase | H2O + XMP -> Phosphate + Xanthosine | cytosol | 3.1.3.5 | - | -
Deamino-NAD+ nucleotidohydrolase | H2O + Deamido-NAD -> 2 H+ + AMP + Nicotinate ribonucleotide | cytosol | 3.6.1.9, 3.6.1.19 | NZ_CP042582_1_4127398_4126841 or NZ_CP042582_1_5857765_5857316 | -
Nicotinate D-ribonucleotide phosphohydrolase | H2O + Nicotinate ribonucleotide -> Phosphate + Nicotinate D-ribonucleoside | cytosol | 3.1.3.5 | - | -
Dephospho-CoA nucleotidohydrolase | H2O + Dephospho-CoA -> 2 H+ + AMP + Phosphopantetheine | cytosol | 3.6.1.9, 3.6.1.19 | NZ_CP042582_1_4127398_4126841 or NZ_CP042582_1_5857765_5857316 | -
2'-Deoxyinosine-5'-triphosphate pyrophosphohydrolase | H2O + dITP -> PPi + 2 H+ + dIMP | cytosol | 3.6.1.9, 3.6.1.19 | NZ_CP042582_1_4127398_4126841 or NZ_CP042582_1_5857765_5857316 | -
5'-nucleotidase (dIMP) | H2O + dIMP -> Phosphate + Deoxyinosine | cytosol | 3.1.3.5 | - | -
5'-ribonucleotide phosphohydrolase | H2O + 5'-Ribonucleotide -> Phosphate + H+ + Ribonucleoside | cytosol | 3.1.3.5 | - | -
Dinucleotide nucleotidohydrolase | H2O + Dinucleotide -> 2 Mononucleotide | cytosol | 3.6.1.9, 3.6.1.19 | NZ_CP042582_1_4127398_4126841 or NZ_CP042582_1_5857765_5857316 | -
inosine triphosphate pyrophosphatase | H2O + 6-Thioinosine-5'-triphosphate -> PPi + H+ + 6-Thioinosine 5'-monophosphate | cytosol | 3.6.1.9, 3.6.1.19 | NZ_CP042582_1_4127398_4126841 or NZ_CP042582_1_5857765_5857316 | -

Subsystem: tunicamycin biosynthesis